Organism: Sinorhizobium alkalisoli. Proteins placed by automatic annotation (unreviewed entries).

Sub-pathway: L-homocysteine from O-succinyl-L-homoserine
Step 1 of 1. Genes: metZ (A8M32_17055, A0A1E3V8J2)
  O-succinyl-L-homoserine + hydrogen sulfide = L-homocysteine + succinate [RHEA:27826]

Sub-pathway: L-homoserine from L-aspartate
Step 1 of 3: aspartate kinase (EC 2.7.2.4). Genes: A8M32_15525 (A0A1E3VAU1)
  L-aspartate + ATP = 4-phospho-L-aspartate + ADP [RHEA:23776]
Step 2 of 3: aspartate-semialdehyde dehydrogenase (EC 1.2.1.11). Genes: asd (A8M32_13300, A0A1E3VBM3)
  L-aspartate 4-semialdehyde + phosphate + NADP(+) = 4-phospho-L-aspartate + NADPH + H(+) [RHEA:24284]

Sub-pathway: L-methionine from L-homocysteine (MetH route)
Step 1 of 1: methionine synthase (EC 2.1.1.13). Genes: A8M32_12000 (A0A1E3VAX0)
  (6S)-5-methyl-5,6,7,8-tetrahydrofolate + L-homocysteine = (6S)-5,6,7,8-tetrahydrofolate + L-methionine [RHEA:11172]

Sub-pathway: O-acetyl-L-homoserine from L-homoserine
Step 1 of 1: homoserine O-acetyltransferase (EC 2.3.1.31). Genes: metAA (A8M32_12615, A0A1E3VBA3)
  L-homoserine + acetyl-CoA = O-acetyl-L-homoserine + CoA [RHEA:13701]

Not placed at a step:
Other members. Genes: A8M32_05940 (A0A1E3VFI5), A8M32_07370 (A0A1E3VG07), A8M32_04635 (A0A1E3VG11)

Pathway: L-methionine biosynthesis via de novo pathway (amino-acid biosynthesis) in Sinorhizobium alkalisoli.
